Phosphatidylglycerol biosynthesis in Bisbaumannia pacifica

Class: Phospholipid metabolism. Proteins placed by automatic annotation (unreviewed entries).

Sub-pathway: phosphatidylglycerol from CDP-diacylglycerol
Step 2 of 2: phosphatidylglycerophosphatase (EC 3.1.3.27). Genes: pgpA (HPA02_35390, A0A510XCV0), HPA02_33800 (A0A510XEE6)
  a 1,2-diacyl-sn-glycero-3-phospho-(1'-sn-glycero-3'-phosphate) + H2O = a 1,2-diacyl-sn-glycero-3-phospho-(1'-sn-glycerol) + phosphate [RHEA:33751]
